# Cellular respiration > oxidative phosphorylation > NADH dehydrogenase complex > non-core modules > component NduFS4

Organism: Aquilegia oxysepala
Source: MapMan bin assignment (PLAZA 5.0)

Genes assigned to this bin (4):
Aqoxy1G02002, Aqoxy35s002, Aqoxy5G00858, Aqoxy6G02591

Identifier: 2.4.1.4.3
Parent bin: Cellular respiration > oxidative phosphorylation > NADH dehydrogenase complex > non-core modules
